alpha-Linolenic acid metabolism - Agrilutibacter terrestris
KEGG pathway lsx00592
Organism: Agrilutibacter terrestris (Prokaryotes > Bacteria > other Gammaproteobacteria > Agrilutibacter)
Derived from the reference map by orthology, which does not show that the pathway is active here.
Class: Metabolism > Lipid metabolism

[Reactions]
3-Oxo-OPC8-CoA => OPC6-CoA. OPC6-CoA + Acetyl-CoA <=> CoA + 3-Oxo-OPC8-CoA (R07891, EC 2.3.1.16). Catalysed by acetyl-CoA acyltransferase: H8B22_14510.
3-Oxo-OPC6-CoA => OPC4-CoA. OPC4-CoA + Acetyl-CoA <=> CoA + 3-Oxo-OPC6-CoA (R07895, EC 2.3.1.16). Catalysed by acetyl-CoA acyltransferase: H8B22_14510.
3-Oxo-OPC4-CoA => (+)-7-Isojasmonic acid CoA. (+)-7-Isojasmonic acid CoA + Acetyl-CoA <=> CoA + 3-Oxo-OPC4-CoA (R07899, EC 2.3.1.16). Catalysed by acetyl-CoA acyltransferase: H8B22_14510.
Phosphatidylcholine => (9Z,12Z,15Z)-Octadecatrienoic acid. Phosphatidylcholine + H2O <=> 1-Acyl-sn-glycero-3-phosphocholine + (9Z,12Z,15Z)-Octadecatrienoic acid (R07859, EC 3.1.1.4). Catalysed by phospholipase A1/A2: H8B22_01535.
Phosphatidylcholine => (9Z,12Z,15Z)-Octadecatrienoic acid. Phosphatidylcholine + H2O <=> 2-Acyl-sn-glycero-3-phosphocholine + (9Z,12Z,15Z)-Octadecatrienoic acid (R07860, EC 3.1.1.32). Catalysed by phospholipase A1/A2: H8B22_01535.

[Compounds on the reference map, across all species]
Phosphatidylcholine; Dimethylallyl diphosphate; (9S,13S,15Z)-12-Oxophyto-10,15-dienoate; (9Z,15Z)-(13S)-12,13-Epoxyoctadeca-9,11,15-trienoic acid; (9S,13S,15Z)-12-Oxo-10,11-dihydrophyto-15-enoate; 13(S)-HPOT; (9Z,12Z,15Z)-Octadecatrienoic acid; Pyrethrin I; Jasmone; (-)-Jasmonic acid; 3-Hexenol; Chrysanthemic acid; Cinerin I; Cinerin II; Pyrethrin II; Methyl jasmonate; Stearidonic acid; Traumatic acid; Traumatin; 3-Hexenal; 12-Oxo-9(Z)-dodecenoic acid; 13(S)-HOT; (+)-7-Isojasmonic acid; (+)-7-Isomethyljasmonate; Etherolenic acid; Colnelenic acid; 9(S)-HPOT; 9-Oxononanoic acid; 3,6-Nonadienal; 9,10-EOT; 10-OPDA; 9(S)-HOT; OPC8-CoA; trans-2-Enoyl-OPC8-CoA; 3-Oxo-OPC8-CoA; OPC6-CoA; trans-2-Enoyl-OPC6-CoA; 3-Oxo-OPC6-CoA; OPC4-CoA; trans-2-Enoyl-OPC4-CoA; 3-Oxo-OPC4-CoA; (+)-7-Isojasmonic acid CoA; 2(R)-HPOT; 2(R)-HOT; Heptadecatrienal; Norlinolenic acid; Volicitin; 17-Hydroxylinolenic acid; Jasmolin I; Jasmolin II; Chrysanthemol; Chrysanthemyl diphosphate; (3Z)-Hex-3-en-1-yl acetate; 9-Hydroxy-12-oxo-10(E),15(Z)-octadecadienoic acid; 9-Hydroxy-12-oxo-15(Z)-octadecenoic acid; iso-12-OPDA; 3,7-Didehydrojasmonate; (Z,S)-Jasmolone; Pyrethrolone; (Z,S)-Cinerolone; Chrysanthemal; Chrysanthemoyl-CoA; 10-Carboxychrysanthemol; 10-Carboxychrysanthemal; 10-Carboxychrysanthemic acid; Pyrethric acid; Pyrethroyl-CoA

[Related pathways]
Arachidonic acid metabolism; Terpenoid backbone biosynthesis
